Vesicle trafficking > post-Golgi trafficking > vesicle tethering > Golgin-mediated tethering > golgin (GC5/TMF)
Panicum hallii, MapMan bin assignment (PLAZA 5.0)

Identifier: 22.3.4.10.6
Parent bin: Vesicle trafficking > post-Golgi trafficking > vesicle tethering > Golgin-mediated tethering

Genes assigned to this bin (1):
- Pahal.3G183800
